Pentose phosphate pathway in Talaromyces islandicus

Class: Carbohydrate degradation. Proteins placed by automatic annotation (unreviewed entries).

Sub-pathway: D-ribose 5-phosphate from D-ribulose 5-phosphate (non-oxidative stage)
Step 1 of 1: ribose-5-phosphate isomerase (EC 5.3.1.6). Genes: PISL3812_01253 (A0A0U1LLK5)
  aldehydo-D-ribose 5-phosphate = D-ribulose 5-phosphate [RHEA:14657]

Sub-pathway: D-glyceraldehyde 3-phosphate and beta-D-fructose 6-phosphate from D-ribose 5-phosphate and D-xylulose 5-phosphate (non-oxidative stage)
Step 2 of 3: transaldolase (EC 2.2.1.2). Genes: PISL3812_04296 (A0A0U1LV74), PISL3812_04705 (A0A0U1LWT6)
  D-sedoheptulose 7-phosphate + D-glyceraldehyde 3-phosphate = D-erythrose 4-phosphate + beta-D-fructose 6-phosphate [RHEA:17053]

Sub-pathway: D-ribulose 5-phosphate from D-glucose 6-phosphate (oxidative stage)
Step 1 of 3: glucose-6-phosphate dehydrogenase (NADP(+)) (EC 1.1.1.49); glucose-6-phosphate dehydrogenase [NAD(P)(+)] (EC 1.1.1.363). Genes: gsdA (PISL3812_05282, A0A0U1LY26)
  D-glucose 6-phosphate + NADP(+) = 6-phospho-D-glucono-1,5-lactone + NADPH + H(+) [RHEA:15841]
Step 2 of 3: 6-phosphogluconolactonase (EC 3.1.1.31). Genes: PISL3812_03445 (A0A0U1LSS3)
  6-phospho-D-glucono-1,5-lactone + H2O = 6-phospho-D-gluconate + H(+) [RHEA:12556]
Step 3 of 3: phosphogluconate dehydrogenase (NADP(+)-dependent, decarboxylating) (EC 1.1.1.44). Genes: PISL3812_07752 (A0A0U1M584), PISL3812_07841 (A0A0U1M7B1)
  6-phospho-D-gluconate + NADP(+) = D-ribulose 5-phosphate + CO2 + NADPH [RHEA:10116]

Sub-pathway: D-xylulose 5-phosphate from D-ribulose 5-phosphate (non-oxidative stage)
Step 1 of 1: ribulose-phosphate 3-epimerase (EC 5.1.3.1). Genes: PISL3812_00070 (A0A0U1LIA3)
  D-ribulose 5-phosphate = D-xylulose 5-phosphate [RHEA:13677]
